# Glycerolipid metabolism - Dasypus novemcinctus (nine-banded armadillo)
KEGG pathway dnm00561
Organism: Dasypus novemcinctus (nine-banded armadillo) (Eukaryotes > Animals > Mammals > other Eutheria)
Projected from a reference pathway through KEGG orthologs, so not all of it need apply to this organism.
Class: Metabolism > Lipid metabolism

Triacylglycerol biosynthesis (module M00089, complete in this genome)
(1) sn-Glycerol 3-phosphate => 1-Acyl-sn-glycerol 3-phosphate. sn-Glycerol 3-phosphate + Acyl-CoA <=> 1-Acyl-sn-glycerol 3-phosphate + CoA (R00851, EC 2.3.1.15). Catalysed by glycerol-3-phosphate O-acyltransferase 1/2: GPAM (101436281), GPAT2 (101447689); glycerol-3-phosphate O-acyltransferase 3/4: GPAT3 (101411120), GPAT4 (101432645).
(2) 1-Acyl-sn-glycerol 3-phosphate => Phosphatidate. Phosphatidate + CoA <=> 1-Acyl-sn-glycerol 3-phosphate + Acyl-CoA (R02241, EC 2.3.1.51). Catalysed by lysophosphatidate acyltransferase: AGPAT1 (101427811), AGPAT2 (101438487); lysocardiolipin and lysophospholipid acyltransferase: LCLAT1 (101425899); lysophospholipid acyltransferase 1/2: MBOAT1 (101415372), MBOAT2 (101425490); lysophosphatidic acid acyltransferase / lysophosphatidylinositol acyltransferase: AGPAT3 (101422441), AGPAT4 (101437043); lysophosphatidiate acyltransferase: AGPAT5 (101432523).
(3) Phosphatidate => 1,2-Diacyl-sn-glycerol. Phosphatidate + H2O <=> 1,2-Diacyl-sn-glycerol + Orthophosphate (R02239, EC 3.1.3.4). Catalysed by phospholipid phosphatase: PLPP3 (101431083), PLPP2 (101438156), 101439928, PLPP1 (101440125); phosphatidate phosphatase LPIN: LPIN3 (101415008), LPIN1 (101441541), LPIN2 (101443195); diacylglycerol diphosphate phosphatase / phosphatidate phosphatase: PLPP4 (101417066), PLPP5 (101418249).
(4) 1,2-Diacyl-sn-glycerol => Triacylglycerol. Triacylglycerol + CoA <=> 1,2-Diacyl-sn-glycerol + Acyl-CoA (R02251, EC 2.3.1.20). Catalysed by diacylglycerol O-acyltransferase 1: DGAT1 (101439107); diacylglycerol O-acyltransferase 2: DGAT2 (101425617); 2-acylglycerol O-acyltransferase 3: MOGAT3 (101415601).

Acylglycerol degradation (module M00098, complete in this genome)
(1) Triacylglycerol => 1,2-Diacyl-sn-glycerol. Triacylglycerol + H2O <=> 1,2-Diacyl-sn-glycerol + Fatty acid (R02250, EC 3.1.1.3). Catalysed by bile salt-stimulated lipase: CEL (101411903); patatin-like phospholipase domain-containing protein 3: 101427399, 101427837, 101445469, 101447589; pancreatic triacylglycerol lipase: PNLIP (101428205); pancreatic lipase-related protein 1: PNLIPRP1 (101427773); pancreatic lipase-related protein 2: 101430982; pancreatic lipase-related protein 3: PNLIPRP3 (101431429); patatin-like phospholipase domain-containing protein 2: PNPLA2 (101411289); hepatic triacylglycerol lipase: LIPC (101419292); endothelial lipase: LIPG (101414511).
(2) 1,2-Diacyl-sn-glycerol => 1-Acylglycerol. 1,2-Diacyl-sn-glycerol + H2O <=> 1-Acylglycerol + Fatty acid (R02687, EC 3.1.1.3). Catalysed by bile salt-stimulated lipase: CEL; patatin-like phospholipase domain-containing protein 3: 101427399, 101427837, 101445469, 101447589; pancreatic triacylglycerol lipase: PNLIP; pancreatic lipase-related protein 1: PNLIPRP1; pancreatic lipase-related protein 2: 101430982; pancreatic lipase-related protein 3: PNLIPRP3; patatin-like phospholipase domain-containing protein 2: PNPLA2; hepatic triacylglycerol lipase: LIPC; endothelial lipase: LIPG.
(3) 1-Acylglycerol => Glycerol. 1-Acylglycerol + H2O <=> Glycerol + Fatty acid (R01351, EC 3.1.1.23). Catalysed by acylglycerol lipase: MGLL (101422722); abhydrolase domain-containing protein 16A: ABHD16A (101430649).

Further reactions
- Glycerol => sn-Glycerol 3-phosphate. ATP + Glycerol <=> ADP + sn-Glycerol 3-phosphate (R00847, EC 2.7.1.30). Catalysed by glycerol kinase: GK (101419883), GK2 (101432806), 101444041.
- 1-Acylglycerol => 1-Acyl-sn-glycerol 3-phosphate. ATP + 1-Acylglycerol <=> ADP + 1-Acyl-sn-glycerol 3-phosphate (R02757, EC 2.7.1.94). Catalysed by acylglycerol kinase: AGK (101417376).
- 1-Acylglycerol => 1,2-Diacyl-sn-glycerol. Acyl-CoA + 1-Acylglycerol <=> CoA + 1,2-Diacyl-sn-glycerol (R03755, EC 2.3.1.22). Catalysed by 2-acylglycerol O-acyltransferase 3: MOGAT3; 2-acylglycerol O-acyltransferase 2: 101413287, 101414155, 101416033, 101419684, 101420722, 101423770, 101425144, 101426370, 101435041, 101445084; 2-acylglycerol O-acyltransferase 1: MOGAT1 (101420463).
- 1,2-Diacyl-sn-glycerol => Phosphatidate. ATP + 1,2-Diacyl-sn-glycerol <=> ADP + Phosphatidate (R02240, EC 2.7.1.107). Catalysed by diacylglycerol kinase (ATP): DGKA (101410637), DGKZ (101411746), DGKG (101416386), DGKB (101428018), DGKH (101432231), DGKE (101436887), DGKI (101436995), DGKD (101438679), DGKQ (101447959).
- Digalactosyl-diacylglycerol => 1,2-Diacyl-3-beta-D-galactosyl-sn-glycerol. Digalactosyl-diacylglycerol + H2O <=> 1,2-Diacyl-3-beta-D-galactosyl-sn-glycerol + D-Galactose (R04470, EC 3.2.1.22). Catalysed by alpha-galactosidase: GLA (101426440).
- Triacylglycerol => Fatty acid + 1,2-Diacyl-sn-glycerol. Glycerol + Fatty acid <=> Triacylglycerol (R01350, EC 3.1.1.34). Catalysed by lipoprotein lipase: LPL (101424109).
- 1-Acylglycerol => 1,2-Diacyl-sn-glycerol. 2,3-Dehydroacyl-CoA + 1-Acylglycerol <=> CoA + 1,2-Diacyl-sn-glycerol (R03756, EC 2.3.1.22). Catalysed by 2-acylglycerol O-acyltransferase 3: MOGAT3; 2-acylglycerol O-acyltransferase 2: 101413287, 101414155, 101416033, 101419684, 101420722, 101423770, 101425144, 101426370, 101435041, 101445084; 2-acylglycerol O-acyltransferase 1: MOGAT1.
- Glycerone => Glycerone phosphate. ATP + Glycerone <=> ADP + Glycerone phosphate (R01011, EC 2.7.1.29). Catalysed by triose/dihydroxyacetone kinase / FAD-AMP lyase (cyclizing): TKFC (101414022).
- Glycerol <=> D-Glyceraldehyde. Glycerol + NAD+ <=> D-Glyceraldehyde + NADH + H+ (R01036, EC 1.1.1.21). Catalysed by aldehyde reductase: AKR1B10 (101419884), AKR1B1 (101428346).
- D-Glyceraldehyde <=> D-Glycerate. D-Glyceraldehyde + NAD+ + H2O <=> D-Glycerate + NADH + H+ (R01752, EC 1.2.1.3). Catalysed by aldehyde dehydrogenase (NAD+): ALDH3A2 (101423624), ALDH1B1 (101436138), ALDH2 (101443870); aldehyde dehydrogenase family 9 member A1: ALDH9A1 (101425023); aldehyde dehydrogenase family 7 member A1: ALDH7A1 (101415015).
- D-Glycerate => 2-Phospho-D-glycerate. D-Glycerate + ATP <=> 2-Phospho-D-glycerate + ADP (R08572, EC 2.7.1.165). Catalysed by glycerate 2-kinase: GLYCTK (101417851).
- Glycerol <=> D-Glyceraldehyde. Glycerol + NADP+ <=> D-Glyceraldehyde + NADPH + H+ (R01041, EC 1.1.1.2, 1.1.1.21). Catalysed by alcohol dehydrogenase (NADP+): AKR1A1 (101438475); aldehyde reductase: AKR1B10, AKR1B1.

Compounds on the reference map, across all species
UDP-glucose; Acyl-CoA; sn-Glycerol 3-phosphate; D-Glucose 1-phosphate; Glycerone phosphate; Glycerol; Fatty acid; Acyl-[acyl-carrier protein]; Glycerone; 3-Phospho-D-glycerate; D-Glycerate; Phosphatidate; Triacylglycerol; D-Glyceraldehyde; 2-Phospho-D-glycerate; 1,2-Diacyl-sn-glycerol; 1-Acyl-sn-glycerol 3-phosphate; 3-Hydroxypropanal; 1-Acylglycerol; Acyl phosphate; Propane-1,3-diol; 1,2-Diacyl-3-beta-D-galactosyl-sn-glycerol; 3-D-Glucosyl-1,2-diacylglycerol; 2-Acyl-3-O-(beta-D-galactosyl)-sn-glycerol; 1,2-Diacyl-3-[3-(alpha-D-N-acetylneuraminyl)-beta-D-galactosyl]-sn-glycerol; 3-beta-D-Galactosyl-sn-glycerol; Digalactosyl-diacylglycerol; Acyl1-monogalactosyl-diacylglycerol; Diglucosyldiacylglycerol; Glycerophosphoglycoglycerolipid; Lipoteichoic acid; 1,2-Diacyl-3-alpha-D-glucosyl-sn-glycerol; alpha-Kojibiosyldiacylglycerol; UDP-6-sulfoquinovose; Sulfoquinovosyldiacylglycerol; Glycerophosphoglycoglycerolipid; Lipoteichoic acid; 1,2-Diacyl-3-O-[beta-D-galactosyl-(1->6)-beta-D-galactosyl]-sn-glycerol

Modules complete in this genome
- Acylglycerol degradation (M00098)
- Triacylglycerol biosynthesis (M00089)

Related pathways
- Glycolysis / Gluconeogenesis; Fatty acid degradation; Glycerophospholipid metabolism
